Organism: Acidithiobacillus thiooxidans ATCC 19377. Proteins placed by automatic annotation (unreviewed entries).

Sub-pathway: dimethylallyl diphosphate from (2E)-4-hydroxy-3-methylbutenyl diphosphate
Step 1 of 1: 4-hydroxy-3-methylbut-2-enyl diphosphate reductase (EC 1.17.7.4). Genes: ispH (GCD22_03663, A0A5P9XUC8)
  dimethylallyl diphosphate + 2 oxidized [2Fe-2S]-[ferredoxin] + H2O = (2E)-4-hydroxy-3-methylbut-2-enyl diphosphate + 2 reduced [2Fe-2S]-[ferredoxin] + 2 H(+) [RHEA:24825]
  isopentenyl diphosphate + 2 oxidized [2Fe-2S]-[ferredoxin] + H2O = (2E)-4-hydroxy-3-methylbut-2-enyl diphosphate + 2 reduced [2Fe-2S]-[ferredoxin] + 2 H(+) [RHEA:24488]

Pathway: dimethylallyl diphosphate biosynthesis (isoprenoid biosynthesis) in Acidithiobacillus thiooxidans ATCC 19377.
